Oxidative phosphorylation in Alishewanella aestuarii B11

Class: Energy metabolism. Proteins placed by automatic annotation (unreviewed entries).

Member: cytochrome-c oxidase (EC 7.1.1.9). Genes: AEST_32060 (J1Y8E7), AEST_27160 (J1Y9J9)
  4 Fe(II)-[cytochrome c] + O2 + 8 H(+)(in) = 4 Fe(III)-[cytochrome c] + 2 H2O + 4 H(+)(out) [RHEA:11436]
Other members. Genes: AEST_32020 (J1QET1)
